# Protein homeostasis > proteolysis > serine-type peptidase activities > S1-class protease (Deg)

Organism: Oryza sativa ssp. japonica
Source: MapMan bin assignment (PLAZA 5.0)

Genes assigned to this bin (8):
LOC4330499 LOC4338806 LOC4339212 LOC4339651 LOC4340589 LOC4350193 LOC9268615 LOC9270258

Identifier: 19.4.2.3
Parent bin: Protein homeostasis > proteolysis > serine-type peptidase activities
